Organism: Bartonella bovis 91-4. Proteins placed by automatic annotation (unreviewed entries).

Sub-pathway: alpha-ribazole from 5,6-dimethylbenzimidazole
Step 1 of 2: nicotinate-nucleotide--dimethylbenzimidazole phosphoribosyltransferase (EC 2.4.2.21). Genes: cobT1 (BBbe_06070, N6UIK0)
  5,6-dimethylbenzimidazole + nicotinate beta-D-ribonucleotide = alpha-ribazole 5'-phosphate + nicotinate + H(+) [RHEA:11196]

Pathway: alpha-ribazole biosynthesis (nucleoside biosynthesis) in Bartonella bovis 91-4.
